# Lipid metabolism > fatty acid biosynthesis > plastidial fatty acid synthase (ptFAS) system > enoyl-ACP reductase (ER)

Organism: Vanilla planifolia
Source: MapMan bin assignment (PLAZA 5.0)

Genes assigned to this bin (1):
- HPP92_019676

Identifier: 5.1.4.5
Parent bin: Lipid metabolism > fatty acid biosynthesis > plastidial fatty acid synthase (ptFAS) system
